One subsystem of Gut microbiome atlas model msp_1732, a genome-scale metabolic model of unclassified Prevotella (metagenomic species pangenome msp_1732): 6 reactions.
The model file names no subsystems; reactions are grouped by the subsystem or pathway that their identifiers have in BiGG, VMH, KEGG or MetaCyc, so a group may be only a fragment of its pathway.

reaction | equation | compartment | EC | gene rule | PMID
3-Carboxy-3-hydroxy-4-methylpentanoate 3-methyl-2-oxobutanoate-lyase | H2O + Acetyl-CoA + 3-Methyl-2-oxobutanoate => CoA + H+ + 2-Isopropylmalate | cytosol | 2.3.3.13, 4.1.3.12 | - | -
(R)-2,3-Dihydroxy-3-methylbutanoate:NADP+ oxidoreductase | NADPH + H+ + 2-Oxo-3-hydroxyisovalerate => NADP + 2,3-Dihydroxy-isovalerate | cytosol | 1.1.1.86 | - | -
2-aceto-2-hydroxybutanoate synthase | Pyruvate + H+ + 2-Oxobutyrate => CO2 + 2-Aceto-2-hydroxybutanoate | cytosol | 4.1.3.18 | - | -
(S)-2-Aceto-2-hydroxybutanoate:NADP+ oxidoreductase (isomerizing) | 2-Aceto-2-hydroxybutanoate <=> (R)-3-Hydroxy-3-methyl-2-oxopentanoate | cytosol | 1.1.1.86, 5.4.99.3 | - | -
(R)-2,3-Dihydroxy-3-methylpentanoate:NADP+ oxidoreductase | NADPH + H+ + (R)-3-Hydroxy-3-methyl-2-oxopentanoate => NADP + 2,3-Dihydroxy-3-methylvalerate | cytosol | 1.1.1.86 | - | -
(R)-2,3-Dihydroxy-3-methylpentanoate hydro-lyase | 2,3-Dihydroxy-3-methylvalerate => H2O + 3MOP | cytosol | 4.2.1.9 | - | -

Subsystem: Valine, leucine and isoleucine biosynthesis